Organism: Cucumis sativus L.
Source: MapMan bin assignment (PLAZA 5.0)

Phosphocholine phosphatase (3):
CsaV3_1G040240, CsaV3_7G034880, CsaV3_UNG064500

Kinase (2):
CsaV3_5G036950, CsaV3_7G024460

MapMan bin: Lipid metabolism > glycerolipid biosynthesis > phosphatidylcholine > choline homeostasis
Identifier: 5.2.5.5
Parent bin: Lipid metabolism > glycerolipid biosynthesis > phosphatidylcholine
Child terms with annotated genes: Lipid metabolism > glycerolipid biosynthesis > phosphatidylcholine > choline homeostasis > phosphocholine phosphatase (3); Lipid metabolism > glycerolipid biosynthesis > phosphatidylcholine > choline homeostasis > choline kinase (2)
